MapMan bin: External stimuli response > pathogen > defense mechanisms > systemic acquired resistance (SAR) > regulatory protein (SNI1)
Species: Secale cereale
Database: MapMan bin assignment (PLAZA 5.0)
Identifier: 26.9.3.1.3
Parent bin: External stimuli response > pathogen > defense mechanisms > systemic acquired resistance (SAR)

Genes assigned to this bin (1):
- GWHGASIY032067
